366616.6 (emmamglass/ProbioticsAndWomensHealth): Glucosinolate biosynthesis
Organism: Haematobacter missouriensis
6 reactions and 1 gene.
The model file names no subsystems; reactions are grouped by the subsystem or pathway that their identifiers have in BiGG, VMH, KEGG or MetaCyc, so a group may be only a fragment of its pathway.
Identifiers like hml:HmaOT1_12350 are KEGG genes, often of other species, which seem to stand in for this genome's matching genes.

1. 2-(2'-methylthio)ethylmalate hydroxymutase, EC 5.4.4.-
   2-(2'-Methylthio)ethylmalate <=> 3-(2'-Methylthio)ethylmalate  (cytosol)
   Genes: hml:HmaOT1_12350

2. 2-(3'-methylthio)heptylmalate hydroxymutase, EC 5.4.4.-
   2-(7'-Methylthio)heptylmalate <=> 3-(7'-Methylthio)heptylmalate  (cytosol)
   Genes: hml:HmaOT1_12350

3. 2-(3'-methylthio)butylmalate hydroxymutase, EC 5.4.4.-
   2-(4'-Methylthio)butylmalate <=> 3-(4'-Methylthio)butylmalate  (cytosol)
   Genes: hml:HmaOT1_12350

4. 2-(3'-methylthio)pentylmalate hydroxymutase, EC 5.4.4.-
   2-(5'-Methylthio)pentylmalate <=> 3-(5'-Methylthio)pentylmalate  (cytosol)
   Genes: hml:HmaOT1_12350

5. 2-(3'-methylthio)hexylmalate hydroxymutase, EC 5.4.4.-
   2-(6'-Methylthio)hexylmalate <=> 3-(6'-Methylthio)hexylmalate  (cytosol)
   Genes: hml:HmaOT1_12350

6. 2-(3'-methylthio)propylmalate hydroxymutase, EC 5.4.4.-
   2-(3'-Methylthio)propylmalate <=> 3-(3'-Methylthio)propylmalate  (cytosol)
   Genes: hml:HmaOT1_12350